EMBL GEMs Loktanella tamlensis DSM 26879: Methionine Metabolism
Organism: Loktanella tamlensis DSM 26879
14 reactions and 14 genes.
The model file names no subsystems; reactions are grouped by the subsystem or pathway that their identifiers have in BiGG, VMH, KEGG or MetaCyc, so a group may be only a fragment of its pathway.

reaction | equation | compartment | EC | gene rule | PMID
AHCi: Adenosylhomocysteinase | S-Adenosyl-L-homocysteine + H2O <-> Adenosine + L-Homocysteine | cytosol | 3.3.1.1 | WP_090201574.1 | -
METS: Methionine synthase | 5-Methyltetrahydrofolate + L-Homocysteine -> H+ + L-Methionine + 5,6,7,8-Tetrahydrofolate | cytosol | 2.1.1.13 | WP_090197602.1 or WP_090197667.1 | -
METAT: Methionine adenosyltransferase | ATP + H2O + L-Methionine -> S-Adenosyl-L-methionine + Phosphate + Diphosphate | cytosol | 2.5.1.6 | WP_090199504.1 | -
METOX1s: Methionine oxidation (spontaneous) | Hydrogen peroxide + L-Methionine -> H2O + L-Methionine Sulfoxide | cytosol | - | none (spontaneous) | -
METSOXR1: L-methionine-S-oxide reductase | L-Methionine Sulfoxide + Reduced thioredoxin -> H2O + L-Methionine + Oxidized thioredoxin | cytosol | 1.8.4.14 | (WP_090195553.1 and WP_090201075.1) or (WP_090195553.1 and WP_090201443.1) | -
METOX2s: Methionine oxidation 2 (spontaneous) | Hydrogen peroxide + L-Methionine -> H2O + L-methionine-R-sulfoxide | cytosol | - | none (spontaneous) | -
METSOXR2: L-methionine-R-sulfoxide reductase | L-methionine-R-sulfoxide + Reduced thioredoxin -> H2O + L-Methionine + Oxidized thioredoxin | cytosol | 1.8.4.14 | WP_090199279.1 or (WP_090198579.1 and WP_090201075.1) or (WP_090198579.1 and WP_090201443.1) | -
HSERTA: Homoserine O trans acetylase | Acetyl-CoA + L-Homoserine <-> Coenzyme A + O Acetyl L homoserine | cytosol | 2.3.1.31 | WP_090196818.1 or WP_090197960.1 | -
AHSERL2: O acetylhomoserine  thiol  lyase | Hydrogen sulfide + O Acetyl L homoserine -> Acetate + H+ + L-Homocysteine | cytosol | 2.5.1.49 | WP_090196818.1 | -
HSST: Homoserine O-succinyltransferase | L-Homoserine + Succinyl-CoA -> Coenzyme A + O-Succinyl-L-homoserine | cytosol | 2.3.1.46 | WP_090197960.1 | -
SHSL1: O-succinylhomoserine lyase (L-cysteine) | L-Cysteine + O-Succinyl-L-homoserine -> L-Cystathionine + H+ + Succinate | cytosol | 2.5.1.48 | WP_090196818.1 or (WP_090195068.1 and WP_090200360.1) | -
CYSTL: Cystathionine b-lyase | L-Cystathionine + H2O -> L-Homocysteine + Ammonium + Pyruvate | cytosol | 4.4.1.8 | WP_090195284.1 | -
SHSL2r: O-succinylhomoserine lyase (H2S) | Hydrogen sulfide + O-Succinyl-L-homoserine -> H+ + L-Homocysteine + Succinate | cytosol | 2.5.1.48 | WP_090196818.1 | -
SHSL4r: O succinylhomoserine lyase  elimination   reversible | H2O + O-Succinyl-L-homoserine -> 2-Oxobutanoate + H+ + Ammonium + Succinate | cytosol | 4.2.99.9 | WP_090195068.1 and WP_090200360.1 | -